AGORA2 Coprococcus eutactus ERR1203946: Glycolysis/gluconeogenesis
Organism: Coprococcus eutactus ERR1203946
28 reactions and 24 genes.

- H2O + Salicin 6-phosphate -> 2-(Hydroxymethyl)phenol + D-Glucose 6-phosphate in the cytosol. 6-phospho-beta-glucosidase (EC 3.2.1.86), encoded by ERR1203946.contigs.RAST.CDS.628 or ERR1203946.contigs.RAST.CDS.1473.
- D-Glucose 6-phosphate <-> beta-D-glucose 6-phosphate in the cytosol. alpha-D-Glucose 6-phosphate ketol-isomerase (EC 5.3.1.9), encoded by ERR1203946.contigs.RAST.CDS.967.
- beta-D-glucose 6-phosphate <-> D-Fructose 6-phosphate in the cytosol. beta-D-Glucose 6-phosphate ketol-isomerase (EC 5.3.1.9), encoded by ERR1203946.contigs.RAST.CDS.967.
- ATP + D-Fructose 6-phosphate -> ADP + D-Fructose 1,6-bisphosphate + H+ in the cytosol. Phosphofructokinase (EC 2.7.1.11), encoded by ERR1203946.contigs.RAST.CDS.2434 or ERR1203946.contigs.RAST.CDS.561 or ERR1203946.contigs.RAST.CDS.1576.
- D-Fructose 1,6-bisphosphate <-> Dihydroxyacetone phosphate + Glyceraldehyde 3-phosphate in the cytosol. Fructose-Bisphosphate Aldolase (EC 4.1.2.13), encoded by ERR1203946.contigs.RAST.CDS.2270.
- Dihydroxyacetone phosphate <-> Glyceraldehyde 3-phosphate in the cytosol. Triose-Phosphate Isomerase (EC 5.3.1.1), encoded by ERR1203946.contigs.RAST.CDS.2736.
- Glyceraldehyde 3-phosphate + NAD+ + phosphate <-> 3-Phospho-D-glyceroyl phosphate + H+ + NADH in the cytosol. Glyceraldehyde-3-Phosphate Dehydrogenase (EC 1.2.1.12, 1.2.1.59), encoded by ERR1203946.contigs.RAST.CDS.2738.
- 3-Phospho-D-glyceroyl phosphate + H2O -> 3-Phospho-D-glycerate + H+ + phosphate in the cytosol. Acylphosphatase (EC 3.6.1.7), encoded by ERR1203946.contigs.RAST.CDS.1973.
- 3-Phospho-D-glycerate + ATP <-> 3-Phospho-D-glyceroyl phosphate + ADP in the cytosol. Phosphoglycerate Kinase (EC 2.7.2.3), encoded by ERR1203946.contigs.RAST.CDS.2737.
- D-Glycerate 2-phosphate <-> 3-Phospho-D-glycerate in the cytosol. Phosphoglycerate Mutase (EC 5.4.2.1, 5.4.2.11, 5.4.2.12), encoded by ERR1203946.contigs.RAST.CDS.234 or ERR1203946.contigs.RAST.CDS.2732.
- D-Glucose 6-phosphate <-> D-Fructose 6-phosphate in the cytosol. Glucose-6-Phosphate Isomerase (EC 5.3.1.9), encoded by ERR1203946.contigs.RAST.CDS.967.
- beta D-Glucose 1-phosphate <-> beta-D-glucose 6-phosphate in the cytosol. phosphoglucomutase (EC 5.4.2.2), encoded by ERR1203946.contigs.RAST.CDS.1611.
- D-Glucose 1-phosphate <-> D-Glucose 6-phosphate in the cytosol. Phosphoglucomutase (EC 5.4.2.2, 5.4.2.5, 5.4.2.8), no gene assigned.
- H2O + Salicin 6-phosphate -> 2-(Hydroxymethyl)phenol + beta-D-glucose 6-phosphate in the cytosol. Salicin 6 phosphate glucohydrolase (EC 3.2.1.86), encoded by ERR1203946.contigs.RAST.CDS.1473 or ERR1203946.contigs.RAST.CDS.628.
- Arbutin 6-phosphate + H2O -> D-Glucose 6-phosphate + Hydroquinone in the cytosol. Arbutin 6-phosphate glucohydrolase (EC 3.2.1.86), encoded by ERR1203946.contigs.RAST.CDS.1473 or ERR1203946.contigs.RAST.CDS.628.
- Arbutin 6-phosphate + H2O -> beta-D-glucose 6-phosphate + Hydroquinone in the cytosol. Arbutin 6-phosphate glucohydrolase (EC 3.2.1.86), encoded by ERR1203946.contigs.RAST.CDS.628 or ERR1203946.contigs.RAST.CDS.1473.
- Ethanol + NAD+ <-> Acetaldehyde + H+ + NADH in the cytosol. alcohol dehydrogenase (ethanol) (EC 1.1.1.1, 1.1.1.71), encoded by ERR1203946.contigs.RAST.CDS.2711.
- 6-Phospho-beta-D-glucosyl-(1,4)-D-glucose + H2O -> D-Glucose 6-phosphate + D-glucose in the cytosol. 6-phospho-beta-glucosidase (EC 3.2.1.86), encoded by ERR1203946.contigs.RAST.CDS.628 or ERR1203946.contigs.RAST.CDS.1473.
- ATP + D-glucose -> ADP + D-Glucose 6-phosphate + H+ in the cytosol. Hexokinase (D-Glucose:ATP) (EC 2.7.1.1, 2.7.1.2), encoded by ERR1203946.contigs.RAST.CDS.1662.
- D-Glycerate 2-phosphate <-> H2O + Phosphoenolpyruvate in the cytosol. Enolase (EC 4.2.1.11), encoded by ERR1203946.contigs.RAST.CDS.575.
- ADP + H+ + Phosphoenolpyruvate -> ATP + Pyruvate in the cytosol. Pyruvate Kinase (EC 2.7.1.40), encoded by ERR1203946.contigs.RAST.CDS.799.
- L-lactate + NAD+ <-> H+ + NADH + Pyruvate in the cytosol. L-Lactate Dehydrogenase (EC 1.1.1.27), encoded by ERR1203946.contigs.RAST.CDS.53.
- ATP + phosphate + Pyruvate -> AMP + H+ + Phosphoenolpyruvate + Diphosphate in the cytosol. Pyruvate,phosphate dikinase. (EC 2.7.9.1), encoded by ERR1203946.contigs.RAST.CDS.2836.
- ATP + H2O + Pyruvate -> AMP + 2 H+ + Phosphoenolpyruvate + phosphate in the cytosol. phosphoenolpyruvate synthase (EC 2.7.9.2), encoded by ERR1203946.contigs.RAST.CDS.1451.
- ATP + D-Fructose 1-phosphate -> ADP + D-Fructose 1,6-bisphosphate + H+ in the cytosol. fructose-1-phosphate kinase (EC 2.7.1.56), encoded by unknown gene and ERR1203946.contigs.RAST.CDS.614.
- ATP + D-Glucose 1-phosphate + H+ -> ADP alpha-D-glucoside(2-) + Diphosphate in the cytosol. glucose-1-phosphate adenylyltransferase (EC 2.7.7.27), encoded by (ERR1203946.contigs.RAST.CDS.249 or ERR1203946.contigs.RAST.CDS.248) and unknown gene.
- ATP + beta D-glucose -> ADP + beta-D-glucose 6-phosphate + H+ in the cytosol. ATPD-glucose 6-phosphotransferase (EC 2.7.1.1), encoded by ERR1203946.contigs.RAST.CDS.1662.
- ATP + D-Tagatose 6-phosphate -> ADP + H+ + D-Tagatose 1,6-biphosphate in the cytosol. Phosphofructokinase (EC 2.7.1.11), encoded by (unknown gene and ERR1203946.contigs.RAST.CDS.614) or (ERR1203946.contigs.RAST.CDS.561 or ERR1203946.contigs.RAST.CDS.1576 or ERR1203946.contigs.RAST.CDS.2434).